(R)-pantothenate biosynthesis in Falsochrobactrum shanghaiense

Class: Cofactor biosynthesis. Proteins placed by automatic annotation (unreviewed entries).

Sub-pathway: (R)-pantoate from 3-methyl-2-oxobutanoate
Step 1 of 2: 3-methyl-2-oxobutanoate hydroxymethyltransferase (EC 2.1.2.11). Genes: panB (DKP76_01110, A0A316JF14)
  (6R)-5,10-methylene-5,6,7,8-tetrahydrofolate + 3-methyl-2-oxobutanoate + H2O = 2-dehydropantoate + (6S)-5,6,7,8-tetrahydrofolate [RHEA:11824]

Sub-pathway: (R)-pantothenate from (R)-pantoate and beta-alanine
Step 1 of 1: pantoate--beta-alanine ligase (AMP-forming) (EC 6.3.2.1). Genes: panC (DKP76_01115, A0A316JCR6)
  (R)-pantoate + beta-alanine + ATP = (R)-pantothenate + AMP + diphosphate + H(+) [RHEA:10912]
